Organism: Rubrobacter tropicus. Proteins placed by automatic annotation (unreviewed entries).

Sub-pathway: glutaryl-CoA from L-lysine
Step 6 of 6: dihydrolipoyllysine-residue succinyltransferase (EC 2.3.1.61). Genes: odhB (GBA63_03480, A0A6G8Q5N8)
  N(6)-[(R)-dihydrolipoyl]-L-lysyl-[protein] + succinyl-CoA = N(6)-[(R)-S(8)-succinyldihydrolipoyl]-L-lysyl-[protein] + CoA [RHEA:15213]

Pathway: L-lysine degradation via saccharopine pathway (amino-acid degradation) in Rubrobacter tropicus.
